Urea degradation in Didymella exigua CBS 183.55

Class: Nitrogen metabolism. Proteins placed by automatic annotation (unreviewed entries).

Sub-pathway: CO(2) and NH(3) from urea (urease route)
Step 1 of 1: urease (EC 3.5.1.5). Genes: M421DRAFT_425541 (A0A6A5R8Z0)
  urea + 2 H2O + H(+) = hydrogencarbonate + 2 NH4(+) [RHEA:20557]
